Pathway: Acarbose and validamycin biosynthesis - Clavibacter seminis
KEGG pathway csei00525
Organism: Clavibacter seminis (Prokaryotes > Bacteria > Actinomycetota > Clavibacter)
Derived from the reference map by orthology, which does not show that the pathway is active here.
Only part of this genome's gene assignments is listed here.
Class: Metabolism > Biosynthesis of other secondary metabolites

[Reactions]
- dTDP-glucose => dTDP-4-oxo-6-deoxy-D-glucose. dTDP-glucose <=> dTDP-4-oxo-6-deoxy-D-glucose + H2O (R06513, EC 4.2.1.46). Catalysed by dTDP-glucose 4,6-dehydratase: rfbB (KYT88_05245).
